RNA processing > RNA modification > mRNA polyadenylation > Cleavage Factor II (CF-IIm) complex > component Clp1
Arabidopsis thaliana, MapMan bin assignment (MapMan store resource 532)

Identifier: 16.2.2.5.1
Parent bin: RNA processing > RNA modification > mRNA polyadenylation > Cleavage Factor II (CF-IIm) complex

Genes assigned to this bin (2):
- CLPS3 (CLP-similar protein 3)
- CLPS5 (CLP1-similar protein 5)
